Peptidoglycan biosynthesis in Altererythrobacter epoxidivorans

Class: Cell wall biogenesis. Proteins placed by automatic annotation (unreviewed entries).

Member: D-alanine--D-alanine ligase (EC 6.3.2.4). Genes: ddl (AMC99_01861, A0A0M5KYS6)
  2 D-alanine + ATP = D-alanyl-D-alanine + ADP + phosphate + H(+) [RHEA:11224]
Member: UDP-N-acetylmuramate dehydrogenase (EC 1.3.1.98). Genes: murB (AMC99_01863, A0A0M4M8V3)
  UDP-N-acetyl-alpha-D-muramate + NADP(+) = UDP-N-acetyl-3-O-(1-carboxyvinyl)-alpha-D-glucosamine + NADPH + H(+) [RHEA:12248]
Member: UDP-N-acetylmuramoyl-L-alanine--D-glutamate ligase (EC 6.3.2.9). Genes: murD (AMC99_01867, A0A0M4MHR7)
  UDP-N-acetyl-alpha-D-muramoyl-L-alanine + D-glutamate + ATP = UDP-N-acetyl-alpha-D-muramoyl-L-alanyl-D-glutamate + ADP + phosphate + H(+) [RHEA:16429]
Member: UDP-N-acetylglucosamine 1-carboxyvinyltransferase (EC 2.5.1.7). Genes: murA (AMC99_02396, A0A0M4LX20)
  phosphoenolpyruvate + UDP-N-acetyl-alpha-D-glucosamine = UDP-N-acetyl-3-O-(1-carboxyvinyl)-alpha-D-glucosamine + phosphate [RHEA:18681]
Member: UDP-N-acetylmuramate--L-alanine ligase (EC 6.3.2.8). Genes: murC (AMC99_01864, A0A0M3TAI2)
  UDP-N-acetyl-alpha-D-muramate + L-alanine + ATP = UDP-N-acetyl-alpha-D-muramoyl-L-alanine + ADP + phosphate + H(+) [RHEA:23372]
Member: UDP-N-acetylmuramoyl-L-alanyl-D-glutamate--2,6-diaminopimelate ligase (EC 6.3.2.13). Genes: murE (AMC99_01870, A0A0M4MUH4)
  UDP-N-acetyl-alpha-D-muramoyl-L-alanyl-D-glutamate + meso-2,6-diaminopimelate + ATP = UDP-N-acetyl-alpha-D-muramoyl-L-alanyl-gamma-D-glutamyl-meso-2,6-diaminopimelate + ADP + phosphate + H(+) [RHEA:23676]
Member: peptidoglycan glycosyltransferase (EC 2.4.99.28). Genes: mrdB (AMC99_01095, A0A0M4LU34), AMC99_02241 (A0A0M4MIF5), mtgA (AMC99_01993, A0A0M5KYV3), AMC99_00551 (A0A0M5L4S0), AMC99_01275 (A0A0M5L6V1)
  [GlcNAc-(1->4)-Mur2Ac(oyl-L-Ala-gamma-D-Glu-L-Lys-D-Ala-D-Ala)](n)-di-trans,octa-cis-undecaprenyl diphosphate + beta-D-GlcNAc-(1->4)-Mur2Ac(oyl-L-Ala-gamma-D-Glu-L-Lys-D-Ala-D-Ala)-di-trans,octa-cis-undecaprenyl diphosphate = [GlcNAc-(1->4)-Mur2Ac(oyl-L-Ala-gamma-D-Glu-L-Lys-D-Ala-D-Ala)](n+1)-di-trans,octa-cis-undecaprenyl diphosphate + di-trans,octa-cis-undecaprenyl diphosphate + H(+) [RHEA:23708]
Member: UDP-N-acetylmuramoyl-tripeptide--D-alanyl-D-alanine ligase (EC 6.3.2.10). Genes: murF (AMC99_01869, A0A0M5KYT0)
  D-alanyl-D-alanine + UDP-N-acetyl-alpha-D-muramoyl-L-alanyl-gamma-D-glutamyl-meso-2,6-diaminopimelate + ATP = UDP-N-acetyl-alpha-D-muramoyl-L-alanyl-gamma-D-glutamyl-meso-2,6-diaminopimeloyl-D-alanyl-D-alanine + ADP + phosphate + H(+) [RHEA:28374]
Member: phospho-N-acetylmuramoyl-pentapeptide-transferase (EC 2.7.8.13). Genes: mraY (AMC99_01868, A0A0M3TAQ0)
  UDP-N-acetyl-alpha-D-muramoyl-L-alanyl-gamma-D-glutamyl-meso-2,6-diaminopimeloyl-D-alanyl-D-alanine + di-trans,octa-cis-undecaprenyl phosphate = di-trans,octa-cis-undecaprenyl diphospho-N-acetyl-alpha-D-muramoyl-L-alanyl-D-glutamyl-meso-2,6-diaminopimeloyl-D-alanyl-D-alanine + UMP [RHEA:28386]
Member: undecaprenyldiphospho-muramoylpentapeptide beta-N-acetylglucosaminyltransferase (EC 2.4.1.227). Genes: murG (AMC99_01865, A0A0M4M588)
  di-trans,octa-cis-undecaprenyl diphospho-N-acetyl-alpha-D-muramoyl-L-alanyl-D-glutamyl-meso-2,6-diaminopimeloyl-D-alanyl-D-alanine + UDP-N-acetyl-alpha-D-glucosamine = di-trans,octa-cis-undecaprenyl diphospho-[N-acetyl-alpha-D-glucosaminyl-(1->4)]-N-acetyl-alpha-D-muramoyl-L-alanyl-D-glutamyl-meso-2,6-diaminopimeloyl-D-alanyl-D-alanine + UDP + H(+) [RHEA:31227]
Other members. Genes: murJ (AMC99_00251, A0A0M4LSM2), AMC99_01802 (A0A0M4LVD7), AMC99_00990 (A0A0M4M771), AMC99_01178 (A0A0M4M7M1), AMC99_00277 (A0A0M4MES6), AMC99_00734 (A0A0M4MUJ9), AMC99_02039 (A0A0M4MWW5)
